L-phenylalanine degradation in Horornis vulcanius

Class: Amino-acid degradation. Proteins placed by automatic annotation (unreviewed entries).

Sub-pathway: acetoacetate and fumarate from L-phenylalanine
Step 1 of 6: phenylalanine 4-monooxygenase (EC 1.14.16.1). Genes: Pah (HORVUL_R02349, A0A7L3MHG9)
  (6R)-L-erythro-5,6,7,8-tetrahydrobiopterin + L-phenylalanine + O2 = (4aS,6R)-4a-hydroxy-L-erythro-5,6,7,8-tetrahydrobiopterin + L-tyrosine [RHEA:20273]
Step 2 of 6: tyrosine transaminase (EC 2.6.1.5); aromatic-amino-acid transaminase (EC 2.6.1.57). Genes: Tat (HORVUL_R09024, A0A7L3M785)
  L-tyrosine + 2-oxoglutarate = 3-(4-hydroxyphenyl)pyruvate + L-glutamate [RHEA:15093]
Step 4 of 6: homogentisate 1,2-dioxygenase (EC 1.13.11.5). Genes: Hgd (HORVUL_R04692, A0A7L3MN99)
  homogentisate + O2 = 4-maleylacetoacetate + H(+) [RHEA:15449]
Step 5 of 6: maleylacetoacetate isomerase (EC 5.2.1.2); glutathione transferase (EC 2.5.1.18). Genes: Gstz1 (HORVUL_R00850, A0A7L3MCI7)
  4-maleylacetoacetate = 4-fumarylacetoacetate [RHEA:14817]
  RX + glutathione = an S-substituted glutathione + a halide anion + H(+) [RHEA:16437]
Step 6 of 6: fumarylacetoacetase (EC 3.7.1.2). Genes: Fah (HORVUL_R02964, A0A7L3MJ42)
  4-fumarylacetoacetate + H2O = acetoacetate + fumarate + H(+) [RHEA:10244]
